Organism: Bacillus licheniformis DSM 13 ATCC 14580, genome GCF_000008425.1 (Bacilli); 11 of 18 orthologous groups of one pathway present.

- Pgi, Glucose-6-phosphate isomerase (COG0166; EC 5.3.1.9): BLI_RS16360 (WP_003184785.1, 450 aa)
- OxdD, Oxalate decarboxylase/archaeal phosphoglucose isomerase (COG2140; EC 5.3.1.9): BLI_RS17605 (WP_011198289.1, 384 aa)
- PfkA, 6-phosphofructokinase, ATP- or PPi-dependent (COG0205; EC 2.7.1.11;EC 2.7.1.90): BLI_RS15185 (WP_003184332.1, 319 aa)
- RbsK, 6-phosphofructokinase, ribokinase family (COG0524; EC 2.7.1.11): BLI_RS18820 (WP_003185801.1, 321 aa), BLI_RS18885 (WP_011198371.1, 293 aa), BLI_RS20025 (WP_003186265.1, 317 aa), BLI_RS20895 (WP_009329981.1, 325 aa)
- Fba, Fructose bisphosphate aldolase, class II (COG0191; EC 4.1.2.13): BLI_RS17495 (WP_003185244.1, 283 aa), BLI_RS19465 (WP_003186061.1, 285 aa), BLI_RS20860 (WP_003177802.1, 292 aa)
- TpiA, Triosephosphate isomerase (COG0149; EC 5.3.1.1): BLI_RS18015 (WP_003185464.1, 253 aa)
- GapA, Glyceraldehyde-3-phosphate dehydrogenase (COG0057; EC 1.2.1.12): BLI_RS15110 (WP_011201713.1, 340 aa), BLI_RS18025 (WP_003185466.1, 335 aa)
- Pgk, 3-phosphoglycerate kinase (COG0126; EC 2.7.2.3): BLI_RS18020 (WP_003185465.1, 394 aa)
- GpmI, Phosphoglycerate mutase, BPG-independent (COG0696; EC 5.4.2.12): BLI_RS18010 (WP_003185462.1, 511 aa)
- Eno, Enolase (COG0148; EC 4.2.1.11): BLI_RS18005 (WP_003185460.1, 430 aa)
- PykF, Pyruvate kinase (COG0469; EC 2.7.1.40): BLI_RS15180 (WP_009329367.1, 585 aa)
Not found in this genome: Glk (COG0837), Hxk (COG5026), Pfk2 (COG4809), Fba1 (COG3588), FbaB (COG1830), GpmA (COG0588), ApgM (COG3635)

Pathway or system: Glycolysis.
